Path2Models BMID000000141765: Biosynthesis of siderophore group nonribosomal peptides
Organism: Pseudoalteromonas sp. (strain SM9913)
3 reactions and 1 gene.
The model assigns no subsystems; reactions are grouped by the KEGG pathway of their KEGG reaction, so a group may be only a fragment of its pathway. Arrows are two-way because the pipeline did not curate directions.

reaction | equation | compartment | EC | gene rule | PMID
MNXR1542_i: 2,3-dihydro-2,3-dihydroxybenzoate:NAD+ oxidoreductase | H(+) + NADH(2-) + 2,3-dihydroxybenzoate <=> 2,3-dihydroxy-2,3-dihydrobenzoate + NAD(+) | intracellular | 1.3.1.28 | - | -
MNXR3071_i: Isochorismate pyruvate-hydrolase | H2O + isochorismate(2-) <=> 2,3-dihydroxy-2,3-dihydrobenzoate + pyruvate | intracellular | 3.3.2.1 | MetaCyc_GH93_3515_MONOMER | -
MNXR3070_i: chorismate hydroxymutase | chorismate(2-) <=> isochorismate(2-) | intracellular | 5.4.4.2, 5.4.99.6 | - | -